Cellular respiration > oxidative phosphorylation > cytochrome c > CCM cytochrome c maturation system (system I) > apocytochrome-heme assembly complex
Olea europaea, MapMan bin assignment (PLAZA 5.0)

Identifier: 2.4.4.2.3
Parent bin: Cellular respiration > oxidative phosphorylation > cytochrome c > CCM cytochrome c maturation system (system I)
Child terms with annotated genes: Cellular respiration > oxidative phosphorylation > cytochrome c > CCM cytochrome c maturation system (system I) > apocytochrome-heme assembly complex > component CcmH (2)

Cellular respiration > oxidative phosphorylation > cytochrome c > CCM cytochrome c maturation system (system I) > apocytochrome-heme assembly complex > component CcmH (2):
- Oeu000460.1
- Oeu059462.1
